MapMan bin: Cell cycle organisation > germline development > embryogenesis > regulatory factor (GEX1)
Species: Oryza brachyantha
Database: MapMan bin assignment (PLAZA 5.0)
Identifier: 13.7.4.1
Parent bin: Cell cycle organisation > germline development > embryogenesis

Genes assigned to this bin (3):
- OB07G30990
- OB08G23670
- LOC102702406 (protein GAMETE EXPRESSED 1)
